Amino Acid Metabolism in Leptotrichia trevisanii DSM 22070
Subsystem of EMBL GEMs Leptotrichia trevisanii DSM 22070, a genome-scale metabolic model of Leptotrichia trevisanii DSM 22070. It holds 3 reactions and 3 genes.
The model file names no subsystems; reactions are grouped by the subsystem or pathway that their identifiers have in BiGG, VMH, KEGG or MetaCyc, so a group may be only a fragment of its pathway.

1. Carboxyspermidine dehydrogenase, EC 1.5.1.43
   L-Aspartate 4-semialdehyde + H+ + NADPH + Putrescine -> H2O + NADP+ + Carboxyspermidine  (cytosol)
   Genes: WP_026749146.1

2. Carboxynorspermidine decarboxylase, EC 4.1.1.96
   H+ + Carboxyspermidine -> CO2 + Spermidine  (cytosol)
   Genes: WP_026749067.1

3. Ornithine transacetylase, EC 2.3.1.35
   N2-Acetyl-L-ornithine + L-Glutamate <-> N-Acetyl-L-glutamate + Ornithine  (cytosol)
   Genes: WP_026748355.1